# Biosynthesis of unsaturated fatty acids - Sideroxydans lithotrophicus
KEGG pathway slt01040
Organism: Sideroxydans lithotrophicus (Prokaryotes > Bacteria > Betaproteobacteria > Sideroxydans)
Derived from the reference map by orthology, which does not show that the pathway is active here.
Class: Metabolism > Lipid metabolism

[Reactions]
* Palmitoyl-CoA => Hexadecanoic acid. Palmitoyl-CoA + H2O <=> CoA + Hexadecanoic acid (R01274, EC 3.1.2.2, 3.1.2.-). Catalysed by acyl-CoA thioesterase I: Slit_1751, Slit_2169; acyl-CoA thioesterase: Slit_1858.
* Stearoyl-CoA => Oleoyl-CoA. Stearoyl-CoA + 2 Ferrocytochrome b5 + Oxygen + 2 H+ <=> Oleoyl-CoA + 2 Ferricytochrome b5 + 2 H2O (R02222, EC 1.14.19.1). Catalysed by stearoyl-CoA desaturase (Delta-9 desaturase): Slit_1546.
* Palmitoyl-CoA => Palmitoleoyl-CoA. Palmitoyl-CoA + 2 Ferrocytochrome b5 + Oxygen + 2 H+ <=> Palmitoleoyl-CoA + 2 Ferricytochrome b5 + 2 H2O (R12173, EC 1.14.19.1). Catalysed by stearoyl-CoA desaturase (Delta-9 desaturase): Slit_1546.
